A KEGG organism pathway
Organism: Pectobacterium polaris (Prokaryotes > Bacteria > Enterobacteria > Pectobacterium)
Derived from the reference map by orthology, which does not show that the pathway is active here.
Only part of this genome's gene assignments is listed here.

[Reactions]
* L-Leucine <=> 4-Methyl-2-oxopentanoate. L-Leucine + 2-Oxoglutarate <=> 4-Methyl-2-oxopentanoate + L-Glutamate (R01090, EC 2.6.1.42). Catalysed by branched-chain amino acid aminotransferase: BJK05_08690, BJK05_15140.
* Enzyme N6-(dihydrolipoyl)lysine => Enzyme N6-(lipoyl)lysine. Enzyme N6-(dihydrolipoyl)lysine + NAD+ <=> Enzyme N6-(lipoyl)lysine + NADH + H+ (R07618, EC 1.8.1.4). Catalysed by dihydrolipoyl dehydrogenase: BJK05_12855.
* 2-Methylbut-2-enoyl-CoA => (2S,3S)-3-Hydroxy-2-methylbutanoyl-CoA. (2S,3S)-3-Hydroxy-2-methylbutanoyl-CoA <=> 2-Methylbut-2-enoyl-CoA + H2O (R04204, EC 4.2.1.17). Catalysed by 3-hydroxyacyl-CoA dehydrogenase / enoyl-CoA hydratase / 3-hydroxybutyryl-CoA epimerase: BJK05_09330; 3-hydroxyacyl-CoA dehydrogenase / enoyl-CoA hydratase / 3-hydroxybutyryl-CoA epimerase / enoyl-CoA isomerase: BJK05_17565.
* (2S,3S)-3-Hydroxy-2-methylbutanoyl-CoA <=> 2-Methylacetoacetyl-CoA. (2S,3S)-3-Hydroxy-2-methylbutanoyl-CoA + NAD+ <=> 2-Methylacetoacetyl-CoA + NADH + H+ (R04203, EC 1.1.1.35). Catalysed by 3-hydroxyacyl-CoA dehydrogenase / enoyl-CoA hydratase / 3-hydroxybutyryl-CoA epimerase: BJK05_09330; 3-hydroxyacyl-CoA dehydrogenase / enoyl-CoA hydratase / 3-hydroxybutyryl-CoA epimerase / enoyl-CoA isomerase: BJK05_17565.
* 2-Methylacetoacetyl-CoA => Propanoyl-CoA + Acetyl-CoA. Propanoyl-CoA + Acetyl-CoA <=> CoA + 2-Methylacetoacetyl-CoA (R00927, EC 2.3.1.16). Catalysed by acetyl-CoA acyltransferase: BJK05_09335, fadA (BJK05_17560).
* Acetyl-CoA <=> Acetoacetyl-CoA. 2 Acetyl-CoA <=> CoA + Acetoacetyl-CoA (R00238, EC 2.3.1.16). Catalysed by acetyl-CoA acyltransferase: BJK05_09335, fadA.
* 2-Methylprop-2-enoyl-CoA => (S)-3-Hydroxyisobutyryl-CoA. 2-Methylprop-2-enoyl-CoA + H2O <=> (S)-3-Hydroxyisobutyryl-CoA (R04224, EC 4.2.1.17). Catalysed by 3-hydroxyacyl-CoA dehydrogenase / enoyl-CoA hydratase / 3-hydroxybutyryl-CoA epimerase: BJK05_09330; 3-hydroxyacyl-CoA dehydrogenase / enoyl-CoA hydratase / 3-hydroxybutyryl-CoA epimerase / enoyl-CoA isomerase: BJK05_17565.
* 3-Methylcrotonyl-CoA <=> 3-Hydroxyisovaleryl-CoA. 3-Hydroxyisovaleryl-CoA <=> 3-Methylcrotonyl-CoA + H2O (R04137, EC 4.2.1.17). Catalysed by 3-hydroxyacyl-CoA dehydrogenase / enoyl-CoA hydratase / 3-hydroxybutyryl-CoA epimerase: BJK05_09330; 3-hydroxyacyl-CoA dehydrogenase / enoyl-CoA hydratase / 3-hydroxybutyryl-CoA epimerase / enoyl-CoA isomerase: BJK05_17565.
* L-Valine <=> 3-Methyl-2-oxobutanoic acid. L-Valine + 2-Oxoglutarate <=> 3-Methyl-2-oxobutanoic acid + L-Glutamate (R01214, EC 2.6.1.42). Catalysed by branched-chain amino acid aminotransferase: BJK05_08690, BJK05_15140.
* 2-Methyl-3-oxopropanoate => Propanoyl-CoA. 2-Methyl-3-oxopropanoate + CoA + NAD+ <=> Propanoyl-CoA + CO2 + NADH + H+ (R00922, EC 1.2.1.27). Catalysed by malonate-semialdehyde dehydrogenase (acetylating) / methylmalonate-semialdehyde dehydrogenase: BJK05_01865.
* L-Isoleucine <=> (S)-3-Methyl-2-oxopentanoic acid. L-Isoleucine + 2-Oxoglutarate <=> (S)-3-Methyl-2-oxopentanoic acid + L-Glutamate (R02199, EC 2.6.1.42). Catalysed by branched-chain amino acid aminotransferase: BJK05_08690, BJK05_15140.

Name of this pathway: Valine, leucine and isoleucine degradation - Pectobacterium polaris
KEGG pathway ppoa00280
Class: Metabolism > Amino acid metabolism
